Membrane Lipid Metabolism in Paenibacillus larvae subsp larvae ATCC 9545
Subsystem of EMBL GEMs Paenibacillus larvae subsp larvae ATCC 9545, a genome-scale metabolic model of Paenibacillus larvae subsp larvae ATCC 9545. It holds 38 reactions and 17 genes.
The model file names no subsystems; reactions are grouped by the subsystem or pathway that their identifiers have in BiGG, VMH, KEGG or MetaCyc, so a group may be only a fragment of its pathway.

- Acetyl-CoA + Butanoyl-CoA ⇌ 3-Oxohexanoyl-CoA + CoA in the cytosol. Acetyl-CoA C-acyltransferase (butanoyl-CoA) (r) (EC 2.3.1.9), encoded by WP_036654474.1.
- 3-Oxohexanoyl-CoA + H+ + NADH ⇌ (S)-3-Hydroxyhexanoyl-CoA + NAD+ in the cytosol. 3-hydroxyacyl-CoA dehydrogenase (3-oxohexanoyl-CoA) (EC 1.1.1.35), encoded by WP_023482694.1 or WP_023483350.1 or WP_024094057.1.
- (S)-3-Hydroxyhexanoyl-CoA ⇌ H2O + Trans-Hex-2-enoyl-CoA in the cytosol. 3-hydroxyacyl-CoA dehydratase (3-hydroxyhexanoyl-CoA) (EC 4.2.1.74), encoded by WP_036656441.1.
- (S)-3-Hydroxyhexanoyl-CoA + NAD+ → 3-Oxohexanoyl-CoA + H+ + NADH in the cytosol. 3-hydroxyacyl-CoA dehydrogenase (3-oxohexanoyl-CoA) (EC 1.1.1.35), encoded by WP_077585257.1.
- Acetyl-CoA + Hexanoyl-CoA (n-C6:0CoA) ⇌ 3-Oxooctanoyl-CoA + CoA in the cytosol. Acetyl-CoA C-acyltransferase (hexanoyl-CoA) (r) (EC 2.3.1.9), encoded by WP_036654474.1.
- 3-Oxooctanoyl-CoA + H+ + NADH ⇌ (S)-3-Hydroxyoctanoyl-CoA + NAD+ in the cytosol. 3-hydroxyacyl-CoA dehydrogenase (3-oxooctanoyl-CoA) (EC 1.1.1.35), encoded by WP_023482694.1 or WP_023483350.1 or WP_024094057.1.
- (S)-3-Hydroxyoctanoyl-CoA ⇌ H2O + Trans-Oct-2-enoyl-CoA in the cytosol. 3-hydroxyacyl-CoA dehydratase (3-hydroxyoctanoyl-CoA) (EC 4.2.1.74), encoded by WP_036656441.1.
- FAD + Octanoyl-CoA (n-C8:0CoA) ⇌ FADH2 + Trans-Oct-2-enoyl-CoA in the cytosol. Acyl-CoA dehydrogenase (octanoyl-CoA) (EC 1.3.99.3), no gene assigned.
- (S)-3-Hydroxyoctanoyl-CoA + NAD+ → 3-Oxooctanoyl-CoA + H+ + NADH in the cytosol. 3-hydroxyacyl-CoA dehydrogenase (3-oxooctanoyl-CoA) (EC 1.1.1.35), encoded by WP_077585257.1.
- Acetyl-CoA + Octanoyl-CoA (n-C8:0CoA) ⇌ 3-Oxodecanoyl-CoA + CoA in the cytosol. Acetyl-CoA C-acyltransferase (octanoyl-CoA) (r) (EC 2.3.1.9), encoded by WP_036654474.1.
- 3-Oxodecanoyl-CoA + H+ + NADH ⇌ (S)-3-Hydroxydecanoyl-CoA + NAD+ in the cytosol. 3-hydroxyacyl-CoA dehydrogenase (3-oxodecanoyl-CoA) (EC 1.1.1.35), encoded by WP_023482694.1 or WP_023483350.1 or WP_024094057.1.
- (S)-3-Hydroxydecanoyl-CoA ⇌ Trans-Dec-2-enoyl-CoA + H2O in the cytosol. 3-hydroxyacyl-CoA dehydratase (3-hydroxydecanoyl-CoA) (EC 4.2.1.74), encoded by WP_036656441.1.
- (S)-3-Hydroxydecanoyl-CoA + NAD+ → 3-Oxodecanoyl-CoA + H+ + NADH in the cytosol. 3-hydroxyacyl-CoA dehydrogenase (3-oxodecanoyl-CoA) (EC 1.1.1.35), encoded by WP_077585257.1.
- Acetyl-CoA + Tetradecanoyl-CoA (n-C14:0CoA) ⇌ 3-Oxohexadecanoyl-CoA + CoA in the cytosol. Acetyl-CoA C-acyltransferase (tetradecanoyl-CoA) (r) (EC 2.3.1.9), encoded by WP_036654474.1.
- 3-Oxohexadecanoyl-CoA + H+ + NADH ⇌ (S)-3-Hydroxyhexadecanoyl-CoA + NAD+ in the cytosol. 3-hydroxyacyl-CoA dehydrogenase (3-oxohexadecanoyl-CoA) (EC 1.1.1.35), encoded by WP_023482694.1 or WP_023483350.1 or WP_024094057.1.
- (S)-3-Hydroxyhexadecanoyl-CoA ⇌ H2O + Trans-Hexadec-2-enoyl-CoA in the cytosol. 3-hydroxyacyl-CoA dehydratase (3-hydroxyhexadecanoyl-CoA) (EC 4.2.1.74), encoded by WP_036656441.1.
- Hexadecenoyl-CoA (n-C16:1CoA) ⇌ Trans-Hexadec-2-enoyl-CoA in the cytosol. 3-cis-2-trans-enoyl-CoA isomerase (EC 5.3.3.8), encoded by WP_077585257.1.
- (S)-3-Hydroxyhexadecanoyl-CoA + NAD+ → 3-Oxohexadecanoyl-CoA + H+ + NADH in the cytosol. 3-hydroxyacyl-CoA dehydrogenase (3-oxohexadecanoyl-CoA) (EC 1.1.1.35), encoded by WP_077585257.1.
- Acetyl-CoA + ATP + Bicarbonate → ADP + H+ + Malonyl-CoA + Phosphate in the cytosol. Acetyl-CoA carboxylase (EC 6.4.1.2), encoded by WP_023482681.1 and WP_023483424.1 and WP_023485513.1 and WP_023485514.1 and WP_024095135.1.
- Acyl carrier protein + Malonyl-CoA ⇌ CoA + Malonyl-[acyl-carrier protein] in the cytosol. Malonyl-CoA-ACP transacylase (EC 2.3.1.86), encoded by WP_023484174.1 or WP_036654235.1 or (WP_023484174.1 and WP_024094310.1).
- Acetyl-ACP + H+ + Malonyl-[acyl-carrier protein] → Acyl carrier protein + Acetoacetyl-ACP + CO2 in the cytosol. Beta-ketoacyl-ACP synthase (EC 2.3.1.86), encoded by WP_024094309.1 or WP_036658693.1 or (WP_024094309.1 and WP_036658693.1).
- Acyl carrier protein + Acetyl-CoA ⇌ Acetyl-ACP + CoA in the cytosol. Acetyl-CoA ACP transacylase (EC 2.3.1.86), encoded by WP_024094309.1 or WP_036658693.1.
- Acetyl-CoA + H+ + Malonyl-[acyl-carrier protein] → Acetoacetyl-ACP + CO2 + CoA in the cytosol. Beta-ketoacyl-ACP synthase (2) (EC 2.3.1.180), encoded by WP_024094309.1 or WP_036658693.1 or (WP_024094309.1 and WP_036658693.1).
- Dodecanoyl-ACP (n-C12:0ACP) + 2 H+ + Malonyl-[acyl-carrier protein] + NADPH → (R)-3-Hydroxytetradecanoyl-[acyl-carrier protein] + Acyl carrier protein + CO2 + NADP+ in the cytosol. 3-hydroxy-myristoyl-ACP synthesis, encoded by WP_024094309.1 and WP_024094311.1 and WP_036658693.1.
- H+ + Malonyl-[acyl-carrier protein] → Acetyl-ACP + CO2 in the cytosol. Malonyl-ACP decarboxylase (EC 4.1.1.87), encoded by WP_024094309.1 or WP_036658693.1.
- Butanoyl-CoA + FAD ⇌ Crotonoyl-CoA + FADH2 in the cytosol. Acyl-CoA dehydrogenase (butanoyl-CoA) (EC 1.3.99.3), no gene assigned.
- (S)-3-Hydroxybutanoyl-CoA ⇌ Crotonoyl-CoA + H2O in the cytosol. 3-hydroxyacyl-CoA dehydratase (3-hydroxybutanoyl-CoA) (EC 4.2.1.55), encoded by WP_036656441.1.
- Tetradecenoyl-CoA (n-C14:1CoA) ⇌ Trans-Tetradec-2-enoyl-CoA in the cytosol. 3-cis-2-trans-enoyl-CoA isomerase (EC 5.3.3.8), encoded by WP_077585257.1.
- (S)-3-Hydroxytetradecanoyl-CoA ⇌ H2O + Trans-Tetradec-2-enoyl-CoA in the cytosol. 3-hydroxyacyl-CoA dehydratase (3-hydroxytetradecanoyl-CoA) (EC 4.2.1.74), encoded by WP_036656441.1.
- Octadecenoyl-CoA (n-C18:1CoA) ⇌ Trans-Octadec-2-enoyl-CoA in the cytosol. 3-cis-2-trans-enoyl-CoA isomerase (EC 5.3.3.8), encoded by WP_077585257.1.
- Acetoacetyl-CoA + H+ + NADH ⇌ (S)-3-Hydroxybutanoyl-CoA + NAD+ in the cytosol. 3-hydroxyacyl-CoA dehydrogenase (acetoacetyl-CoA) (EC 1.1.1.35), encoded by WP_023482694.1 or WP_024094057.1.
- (S)-3-Hydroxybutanoyl-CoA + NAD+ → Acetoacetyl-CoA + H+ + NADH in the cytosol. 3-hydroxyacyl-CoA dehydrogenase (acetoacetyl-CoA) (EC 1.1.1.35), encoded by WP_077585257.1.
- 3-Oxododecanoyl-CoA + H+ + NADH ⇌ (S)-3-Hydroxydodecanoyl-CoA + NAD+ in the cytosol. 3-hydroxyacyl-CoA dehydrogenase (3-oxododecanoyl-CoA) (EC 1.1.1.35), encoded by WP_023482694.1 or WP_023483350.1 or WP_024094057.1.
- (S)-3-Hydroxydodecanoyl-CoA + NAD+ → 3-Oxododecanoyl-CoA + H+ + NADH in the cytosol. 3-hydroxyacyl-CoA dehydrogenase (3-oxododecanoyl-CoA) (EC 1.1.1.35), encoded by WP_077585257.1.
- 3-Oxotetradecanoyl-CoA + H+ + NADH ⇌ (S)-3-Hydroxytetradecanoyl-CoA + NAD+ in the cytosol. 3-hydroxyacyl-CoA dehydrogenase (3-oxotetradecanoyl-CoA) (EC 1.1.1.35), encoded by WP_023482694.1 or WP_023483350.1 or WP_024094057.1.
- (S)-3-Hydroxytetradecanoyl-CoA + NAD+ → 3-Oxotetradecanoyl-CoA + H+ + NADH in the cytosol. 3-hydroxyacyl-CoA dehydrogenase (3-oxotetradecanoyl-CoA) (EC 1.1.1.35), encoded by WP_077585257.1.
- 3-Oxooctadecanoyl-CoA + H+ + NADH ⇌ (S)-3-Hydroxyoctadecanoyl-CoA + NAD+ in the cytosol. 3-hydroxyacyl-CoA dehydrogenase (3-oxooctadecanoyl-CoA), peroxisomal (EC 1.1.1.35), encoded by WP_023482694.1 or WP_024094057.1.
- (S)-3-Hydroxyoctadecanoyl-CoA + NAD+ → 3-Oxooctadecanoyl-CoA + H+ + NADH in the cytosol. 3-hydroxyacyl-CoA dehydrogenase (3-oxooctadecanoyl-CoA) (EC 1.1.1.35), encoded by WP_077585257.1.

Genes: WP_036654474.1, WP_023482681.1, WP_023483424.1, WP_023485513.1, WP_023485514.1, WP_024095135.1, WP_024094309.1, WP_036658693.1, WP_077585257.1, WP_036656441.1, WP_023482694.1, WP_024094057.1, WP_023483350.1, WP_024094311.1, WP_023484174.1, WP_036654235.1, WP_024094310.1